Vancomycin biosynthesis in Amycolatopsis cihanbeyliensis

Class: Antibiotic biosynthesis. Proteins placed by automatic annotation (unreviewed entries).

Other members. Genes: FB471_2949 (A0A542DJC2)
